Polypeptide chain elongation in Ancylobacter rudongensis

Class: Protein biosynthesis. Proteins placed by automatic annotation (unreviewed entries).

Other members. Genes: efp (SAMN05660859_1399, A0A1G4QSE1)
